Organism: Vallicoccus soli. Proteins placed by automatic annotation (unreviewed entries).

Sub-pathway: glycine from L-serine
Step 1 of 1: glycine hydroxymethyltransferase (EC 2.1.2.1). Genes: glyA (D5H78_04305, A0A3A3Z5B9)
  (6R)-5,10-methylene-5,6,7,8-tetrahydrofolate + glycine + H2O = (6S)-5,6,7,8-tetrahydrofolate + L-serine [RHEA:15481]

Pathway: glycine biosynthesis (amino-acid biosynthesis) in Vallicoccus soli.
